One subsystem of Paraburkholderia_fungorum_MAG_02_testmultiplegenomes (TheMEMOLab/SalmonMicrobialGenomeAtlas_SMGA), a genome-scale metabolic model of Paraburkholderia fungorum: 4 reactions and 5 genes.
The model file names no subsystems; reactions are grouped by the subsystem or pathway that their identifiers have in BiGG, VMH, KEGG or MetaCyc, so a group may be only a fragment of its pathway.

- H2O + GTP → H+ + 2-Amino-4-hydroxy-6-(erythro-1,2,3-trihydroxypropyl)dihydropteridine triphosphate + Formate in the cytosol. GTP 7 8 8 9 dihydrolase (EC 3.5.4.16), encoded by Paraburkholderia_fungorum_MAG_02__testmultiplegenomes.RAST.CDS.6702 or (Paraburkholderia_fungorum_MAG_02__testmultiplegenomes.RAST.CDS.946 or Paraburkholderia_fungorum_MAG_02__testmultiplegenomes.RAST.CDS.7460).
- 1,4-Dihydroxy-2-naphthoate + All-trans-Octaprenyl diphosphate → Diphosphate + CO2 + 2-Demethylmenaquinol 8 in the cytosol. 1 4 dihydroxy 2 naphthoate octaprenyltransferase (EC 2.5.1.74), encoded by unknown gene.
- S-Adenosyl-L-methionine + 2-Octaprenyl-3-methyl-5-hydroxy-6-methoxy-1,4-benzoquinol ⇌ H+ + S-Adenosyl-L-homocysteine + Ubiquinol-8 in the cytosol. 5 demethylubiquinone 8 methyltransferase (EC 2.1.1.64), encoded by Paraburkholderia_fungorum_MAG_02__testmultiplegenomes.RAST.CDS.5177.
- S-Adenosyl-L-methionine + 2-Octaprenyl-6-methoxy-1,4-benzoquinol ⇌ H+ + S-Adenosyl-L-homocysteine + 2-Octaprenyl-3-methyl-6-methoxy- 1,4-benzoquinol in the cytosol. 2 OCTAPRENYL METHOXY BENZOQ METH RXNc (EC 2.1.1.201), encoded by Paraburkholderia_fungorum_MAG_02__testmultiplegenomes.RAST.CDS.5077.

Genes: Paraburkholderia_fungorum_MAG_02__testmultiplegenomes.RAST.CDS.6702, Paraburkholderia_fungorum_MAG_02__testmultiplegenomes.RAST.CDS.946, Paraburkholderia_fungorum_MAG_02__testmultiplegenomes.RAST.CDS.7460, Paraburkholderia_fungorum_MAG_02__testmultiplegenomes.RAST.CDS.5177, Paraburkholderia_fungorum_MAG_02__testmultiplegenomes.RAST.CDS.5077

Subsystem: superpathway of chorismate metabolism